MapMan bin: RNA processing > RNA modification > tRNA methylation > TRM7-TRM732/TRM734 tRNA cytidine/guanosine-methyltransferase complex > component TRM732
Species: Amborella trichopoda
Database: MapMan bin assignment (PLAZA 5.0)
Identifier: 16.5.7.2.2
Parent bin: RNA processing > RNA modification > tRNA methylation > TRM7-TRM732/TRM734 tRNA cytidine/guanosine-methyltransferase complex

Genes assigned to this bin (1):
- ATR0564G261
